Organism: Amylolactobacillus amylotrophicus DSM 20534. Proteins placed by automatic annotation (unreviewed entries).

Sub-pathway: adenosylcobalamin from cob(II)yrinate a,c-diamide
Step 2 of 7: corrinoid adenosyltransferase (EC 2.5.1.17). Genes: FC62_GL001022 (A0A0R1H3X9)
  2 cob(II)yrinate a,c diamide + reduced [electron-transfer flavoprotein] + 2 ATP = 2 adenosylcob(III)yrinate a,c-diamide + 2 triphosphate + oxidized [electron-transfer flavoprotein] + 3 H(+) [RHEA:11528]
  2 cob(II)alamin + reduced [electron-transfer flavoprotein] + 2 ATP = 2 adenosylcob(III)alamin + 2 triphosphate + oxidized [electron-transfer flavoprotein] + 3 H(+) [RHEA:28671]

Pathway: adenosylcobalamin biosynthesis (cofactor biosynthesis) in Amylolactobacillus amylotrophicus DSM 20534.
